Organism: Mus musculus (translated from human by orthology)
Evidence: text mining, prediction, high-throughput screens or automatic expansion of pathway diagrams; not curated as such by hand

Text-mined or predicted regulation:
1. Transcription factors without a cited paper, each regulates transcription of [this gene product]: Brca1, Nr3c1, Rad21, Smc3, Zbtb33 [ENCODE-proximal]; Ctcf [ARACNe-GTEx, ENCODE-proximal, PAZAR, DoRothEA confidence D]; E2f4, Fos, Foxa1, Foxp1, Gata3, Mitf, Stat1, Tfap2c [PAZAR, DoRothEA confidence D]; Egr1, Ets1 [ENCODE-proximal, PAZAR, DoRothEA confidence D]

Target: Denr
Identifier: Q9CQJ6
Protein name: Density-regulated protein